EMBL GEMs Paenibacillus herberti R33: genome-scale metabolic model of Paenibacillus herberti R33
Built automatically with CarveMe from the RefSeq genome (Machado et al. 2018, PMID 30192979).

The model has 1501 reactions, 1095 metabolites and 812 genes. Metabolites by compartment: cytosol 772, extracellular space 170, periplasm 153.
The model file names no subsystems; reactions are grouped by the subsystem or pathway that their identifiers have in BiGG, VMH, KEGG or MetaCyc, so a group may be only a fragment of its pathway.

Subsystems (reactions, genes):
- Exchange and demand reactions: 174, 0
- Cofactor and Prosthetic Group Biosynthesis: 107, 98
- Cell Envelope Biosynthesis: 101, 50
- Glycerophospholipid metabolism: 93, 18
- Transport, Inner Membrane: 90, 45
- Nucleotide Salvage Pathway: 85, 52
- Transport: 79, 109
- Alternate Carbon Metabolism: 75, 79
- Transport, Outer Membrane Porin: 70, 2
- Inorganic Ion Transport and Metabolism: 35, 20
- Transport, extracellular: 32, 22
- Membrane Lipid Metabolism: 32, 16
- Arginine and proline metabolism: 28, 32
- Amino acids and related molecules: 24, 19
- Reactions with no subsystem: 24, 18
- Purine and Pyrimidine Biosynthesis: 21, 21
- Murein Recycling: 20, 9
- Tyrosine, Tryptophan, and Phenylalanine Metabolism: 20, 26
- Valine, leucine, and isoleucine metabolism: 19, 15
- Glycolysis / Gluconeogenesis: 19, 28
- Methionine Metabolism: 17, 13
- Cysteine Metabolism: 15, 15
- Transport, Outer Membrane: 14, 3
- Nucleotides and nucleic acids: 13, 8
- Threonine and Lysine Metabolism: 13, 17
- Pentose phosphate pathway: 12, 13
- Oxidative Phosphorylation: 11, 14
- Murein Biosynthesis: 11, 6
- Citric Acid Cycle: 10, 14
- Folate Metabolism: 10, 8
- Amino Acid Metabolism: 9, 6
- Carbohydrates and related molecules: 9, 8
- Pyruvate metabolism: 8, 7
- Histidine metabolism: 8, 9
- Vitamins and Cofactor Biosynthesis: 8, 6
- Glycine and Serine Metabolism: 8, 11
- Lipids: 7, 5
- Valine, leucine and isoleucine degradation: 7, 6
- Anaplerotic Reactions: 7, 8
- Alanine and Aspartate Metabolism: 6, 10
- Fatty Acid Metabolism: 5, 0
- Nitrogen metabolism: 5, 2
- 4 hydroxyphenylacetate catabolism: 4, 2
- Sulfur metabolism: 4, 2
- Methylglyoxal Metabolism: 4, 5
- Aromatic Compounds Degradation, B Ketoadipate pathway: 4, 2
- Purine metabolism: 4, 5
- Pyrimidine metabolism: 4, 4
- Glutamate metabolism: 4, 6
- NAD Metabolism: 4, 3
- Lipopolysaccharide Biosynthesis / Recycling: 4, 0
- Butanoate metabolism: 3, 3
- Nucleotide Metabolism: 3, 3
- Membrane bioenergetics: 3, 6
- Pyrimidine catabolism: 3, 2
- Fatty acid activation: 3, 2
- Galactose metabolism: 3, 2
- Fatty acid synthesis: 3, 2
- Glycolysis: 2, 2
- Tyrosine metabolism: 2, 1
- Fatty Acid Degradation: 2, 3
- Nucleotides: 2, 2
- Coenzymes and prosthetic groups: 2, 2
- Glycerolipid metabolism: 2, 2
- Alternate Carbon and Nitrogen source, Amines and Polyamines Metabolism: 2, 1
- Aromatic Compound degradation: 2, 1
- Folate biosynthesis: 2, 2
- Riboflavin metabolism: 2, 2
- Fructose and mannose metabolism: 2, 1
- Energy Metabolism: 2, 0
- Putative Transporters: 2, 0
- Glyoxylate Metabolism: 2, 2
- Glyoxylate and dicarboxylate metabolism: 2, 3
- Central Metabolism: 2, 4
- Biomass and maintenance functions: 2, 3
- TCA cycle: 2, 3
- Gluconeogenesis: 2, 0
- Respiration: 2, 2
- Glycine, serine, alanine, and threonine metabolism: 2, 1
- Pentose and glucuronate interconversions: 1, 1
- Carbohydrate Metabolism: 1, 0
- Vitamins & Cofactor Biosynthesis: 1, 2
- Propanoate metabolism: 1, 1
- Purine metabolism (De novo): 1, 2
- Stickland Reaction: 1, 1
- Urea cycle/amino group metabolism: 1, 1
- Cellulose Metabolism: 1, 1
- Other Amino Acid Metabolism: 1, 2
- Transport, ABC system: 1, 0
- UTP/CTP de novo Synthesis: 1, 1
- Phosphate and sulfur: 1, 1
- Photosynthesis: 1, 0
- Respiratory chain: 1, 0
- Glycine, serine and threonine metabolism: 1, 2
- One carbon pool by folate: 1, 1
- Glutathione metabolism: 1, 1
- Fatty acid elongation: 1, 2
- Channel-type facilitator: 1, 5
- Laminarine Metabolism: 1, 1
- ATP-driven transport: 1, 1
- Starch and sucrose metabolism: 1, 1
- 1 2 Propanediol Catabolism: 1, 1
- Inositol Metabolism: 1, 1
- Wood Ljungadhl Pathway: 1, 0
- Nicotinate and nicotinamide metabolism: 1, 1
- Nitrite metabolism: 1, 1
- Photorespiration/Glyoxylate Degredation: 1, 1
- Aromatic Acid Breakdown: 1, 1
- Starch metabolism: 1, 1
- Vitamin B6 metabolism: 1, 0
- Alternate Carbon source: 1, 0
- PEP-dependent transporter: 1, 0
- Glycogen and sucrose metabolism: 1, 1
- Oxidoreduction of electron transfer metabolites: 1, 1
- SUCC transport: 1, 1
- Lipopolysaccharide biosynthesis: 1, 1
- Cofactor and Prosthetic Group Metabolism: 1, 2
- Thiamine metabolism: 1, 0
- Tryptophan metabolism: 1, 4
- Aminosugar metabolism: 1, 2

Biomass reaction Biomass reaction: 0.000215957 10-Formyltetrahydrofolate + 0.497466 L-Alanine + 0.000215957 S-Adenosyl-L-methionine + 0.286451 L-Arginine + 0.233442 L-Asparagine + 0.233442 L-Aspartate + 52.4155 ATP + 0.00504062 Calcium + 0.00504062 Chloride + 0.000557809 Coenzyme A + 9.68419e-05 Co2+ + 0.129292 CTP + 0.000686609 Cu2+ + 0.0886878 L-Cysteine + 0.0253397 DATP + 0.0261638 DCTP + 0.0261638 DGTP + 0.0253397 DTTP + 0.000215957 Flavin adenine dinucleotide oxidized + 0.00650293 Fe2+ + 0.00756142 Fe3+ + 0.254849 L-Glutamine + 0.254849 L-Glutamate + 0.59329 Glycine + 0.208303 GTP + 47.0666 H2O + 0.0917461 L-Histidine + 0.281354 L-Isoleucine + 0.189029 Potassium + 0.436303 L-Leucine + 0.332324 L-Lysine + 0.148832 L-Methionine + 0.00840103 Magnesium + 0.000215957 5,10-Methylenetetrahydrofolate + 0.000669178 Mn2+ + 9.68419e-05 Menaquinol 8 + 0.00177318 Nicotinamide adenine dinucleotide + 0.000432883 Nicotinamide adenine dinucleotide phosphate + 0.179414 L-Phenylalanine + 0.214074 L-Proline + 0.000215957 Pyridoxal 5'-phosphate + 0.000215957 Riboflavin + 0.208977 L-Serine + 0.004201 Sulfate + 0.000215957 5,6,7,8-Tetrahydrofolate + 0.000215957 Thiamine diphosphate + 0.245675 L-Threonine + 0.0550478 L-Tryptophan + 0.133541 L-Tyrosine + 0.0968419 Undecaprenyl-diphospho-N-acetylmuramoyl-(N-acetylglucosamine)-L-ala-D-glu-meso-2,6-diaminopimeloyl-D-ala-D-ala + 0.139553 UTP + 0.409798 L-Valine + 0.000330231 Zinc => 52.2462 ADP + 52.2462 H+ + 52.242 Phosphate + 0.749462 Diphosphate